Organism: Oryza sativa ssp. japonica
Source: MapMan bin assignment (PLAZA 5.0)

Genes assigned to this bin (1):
- LOC4348947 (cytochrome P450 86B1)

MapMan bin: Cell wall organisation > cutin and suberin > cuticular lipid formation > very-long-chain fatty acyl omega-hydroxylase (CYP86B)
Identifier: 21.9.1.3
Parent bin: Cell wall organisation > cutin and suberin > cuticular lipid formation
